MapMan bin: Polyamine metabolism > polyamine degradation > FAD-dependent polyamine oxidase activities > polyamine oxidase (PAO5)
Species: Chenopodium quinoa
Database: MapMan bin assignment (MapMan store resource 546)
Identifier: 8.5.2.3
Parent bin: Polyamine metabolism > polyamine degradation > FAD-dependent polyamine oxidase activities

Genes assigned to this bin (2):
- aur62027508-ra
- aur62033975-ra
